A KEGG organism pathway
Organism: Candidatus Vallotia laricis (Prokaryotes > Bacteria > Betaproteobacteria > Vallotiella)
Projected from a reference pathway through KEGG orthologs, so not all of it need apply to this organism.

Reactions
  D-Mannose 6-phosphate <=> D-Mannose 1-phosphate (R01818, EC 5.4.2.8). Catalysed by phosphomannomutase / phosphoglucomutase: algC (GKR41_00635).
  D-Fructose 1,6-bisphosphate => D-Fructose 6-phosphate. D-Fructose 1,6-bisphosphate + H2O <=> D-Fructose 6-phosphate + Orthophosphate (R00762, EC 3.1.3.11). Catalysed by fructose-1,6-bisphosphatase I: fbp (GKR41_00612).
  D-Fructose 1,6-bisphosphate <=> D-Glyceraldehyde 3-phosphate. D-Fructose 1,6-bisphosphate <=> Glycerone phosphate + D-Glyceraldehyde 3-phosphate (R01068, EC 4.1.2.13). Catalysed by fructose-bisphosphate aldolase, class II: cbbA (GKR41_00660).
  D-Glyceraldehyde 3-phosphate <=> Glycerone phosphate (R01015, EC 5.3.1.1). Catalysed by triosephosphate isomerase (TIM): tpiA (GKR41_00294).
  D-Fructose 1-phosphate <=> Glycerone phosphate + D-Glyceraldehyde (R02568, EC 4.1.2.13). Catalysed by fructose-bisphosphate aldolase, class II: cbbA.

This pathway is Fructose and mannose metabolism - Candidatus Vallotia laricis.
KEGG pathway vla00051
Class: Metabolism > Carbohydrate metabolism
